Hopanoid biosynthesis in Nonomuraea pusilla

Class: Secondary metabolite biosynthesis. Proteins placed by automatic annotation (unreviewed entries).

Other members. Genes: SAMN05660976_00980 (A0A1H7IZQ9)
